One subsystem of Path2Models BMID000000141315, a genome-scale metabolic model of Trichomonas vaginalis G3: 3 reactions and 11 genes.
The model assigns no subsystems; reactions are grouped by the KEGG pathway of their KEGG reaction, so a group may be only a fragment of its pathway. Arrows are two-way because the pipeline did not curate directions.

reaction | equation | compartment | EC | gene rule | PMID
R07765 | H(+) + NADH(2-) + (2E)-Octadecenoyl-[acp] <-> Octadecanoyl-[acyl-carrier protein] + NAD(+) | intracellular | 1.3.1.93 | TVAG_479680 or TVAG_231320 | -
R07761 | H(+) + NADPH + trans-2-octadecenoyl-CoA(4-) <-> stearoyl-CoA(4-) + NADP(+) | intracellular | 1.3.1.-, 1.3.1.38 | TVAG_231320 | -
Palmitoyl-CoA hydrolase | H2O + palmitoyl-CoA <-> H(+) + palmitate + CoA | intracellular | 3.1.2.2, 3.1.2.22 | TVAG_069460 or TVAG_212820 or TVAG_230940 or TVAG_320050 or TVAG_337850 or TVAG_340550 or TVAG_405380 or TVAG_464410 or TVAG_481370 | -

Genes: TVAG_479680, TVAG_231320, TVAG_069460, TVAG_212820, TVAG_230940, TVAG_320050, TVAG_337850, TVAG_340550, TVAG_405380, TVAG_464410, TVAG_481370

Subsystem: Biosynthesis of unsaturated fatty acids